Nitrate reduction (assimilation) in Cedecea lapagei

Class: Nitrogen metabolism. Proteins placed by automatic annotation (unreviewed entries).

Other members. Genes: norW_1 (NCTC11466_00192, A0A3S4J079), rubB (NCTC11466_02293, A0A447V2C2)
